Gut microbiome atlas model msp_0662: genome-scale metabolic model of bacterium OL-1 (metagenomic species pangenome msp_0662)
An automatically built model of a metagenomic species pangenome from the Human Gut Microbiome Atlas. It has no gene rules.

The model has 1593 reactions, 1537 metabolites and 0 genes. Metabolites by compartment: cytosol 1385, boundary 151, extracellularC 1.
The model file names no subsystems; reactions are grouped by the subsystem or pathway that their identifiers have in BiGG, VMH, KEGG or MetaCyc, so a group may be only a fragment of its pathway.

Subsystems (reactions, genes):
- Reactions with no subsystem: 466, 0
- Transport: 162, 0
- Exchange and demand reactions: 141, 0
- Purine metabolism: 63, 0
- Pyrimidine metabolism: 48, 0
- Cysteine and methionine metabolism: 32, 0
- Fatty acid biosynthesis: 31, 0
- Galactose metabolism: 26, 0
- Glycolysis / Gluconeogenesis: 22, 0
- Porphyrin and chlorophyll metabolism: 21, 0
- Arginine and proline metabolism: 21, 0
- Glycine, serine and threonine metabolism: 20, 0
- Starch and sucrose metabolism: 19, 0
- Pentose phosphate pathway: 19, 0
- Nicotinate and nicotinamide metabolism: 18, 0
- Terpenoid backbone biosynthesis: 17, 0
- Aminoacyl-tRNA biosynthesis: 17, 0
- Amino sugar and nucleotide sugar metabolism: 16, 0
- One carbon pool by folate: 16, 0
- Pyruvate metabolism: 15, 0
- Lysine biosynthesis: 15, 0
- Phenylalanine, tyrosine and tryptophan biosynthesis: 15, 0
- Fructose and mannose metabolism: 14, 0
- Alanine, aspartate and glutamate metabolism: 13, 0
- Glycerolipid metabolism: 13, 0
- Valine, leucine and isoleucine biosynthesis: 13, 0
- Pantothenate and CoA biosynthesis: 12, 0
- Peptidoglycan biosynthesis: 12, 0
- Drug metabolism - other enzymes: 11, 0
- Folate biosynthesis: 10, 0
- Glyoxylate and dicarboxylate metabolism: 10, 0
- Thiamine metabolism: 10, 0
- Citrate cycle (TCA cycle): 9, 0
- Pentose and glucuronate interconversions: 9, 0
- Histidine metabolism: 9, 0
- Steroid hormone biosynthesis: 9, 0
- Glutathione metabolism: 8, 0
- Glycerophospholipid metabolism: 8, 0
- Propanoate metabolism: 8, 0
- Butanoate metabolism: 8, 0
- Aminobenzoate degradation: 8, 0
- Riboflavin metabolism: 7, 0
- Vitamin B6 metabolism: 7, 0
- Phenylalanine metabolism: 7, 0
- Fatty acid elongation: 7, 0
- Benzoate degradation: 7, 0
- Methane metabolism: 6, 0
- Streptomycin biosynthesis: 6, 0
- Sphingolipid metabolism: 6, 0
- Cyanoamino acid metabolism: 5, 0
- Primary bile acid biosynthesis: 5, 0
- Selenocompound metabolism: 5, 0
- Nitrogen metabolism: 4, 0
- Lysine degradation: 4, 0
- Sulfur metabolism: 4, 0
- Tryptophan metabolism: 4, 0
- Valine, leucine and isoleucine degradation: 4, 0
- Taurine and hypotaurine metabolism: 3, 0
- D-Glutamine and D-glutamate metabolism: 3, 0
- Phosphonate and phosphinate metabolism: 3, 0
- Ubiquinone and other terpenoid-quinone biosynthesis: 3, 0
- Carbon fixation in photosynthetic organisms: 3, 0
- Lipopolysaccharide biosynthesis: 3, 0
- Styrene degradation: 3, 0
- Chloroalkane and chloroalkene degradation: 3, 0
- alpha-Linolenic acid metabolism: 3, 0
- Fatty Acid Degradation: 2, 0
- D-Alanine metabolism: 2, 0
- Synthesis and degradation of ketone bodies: 2, 0
- Biotin metabolism: 2, 0
- L-idonate degradation: 2, 0
- Tyrosine metabolism: 2, 0
- Polyketide sugar unit biosynthesis: 2, 0
- enterobacterial common antigen biosynthesis: 2, 0
- Naphthalene degradation: 2, 0
- Arachidonic acid metabolism: 2, 0
- Geraniol degradation: 2, 0
- (aminomethyl)phosphonate degradation: 1, 0
- C5-Branched dibasic acid metabolism: 1, 0
- superpathway of chorismate metabolism: 1, 0
- S-methyl-5-thio-alpha-D-ribose 1-phosphate degradation II: 1, 0
- superpathway of (Kdo)2-lipid A biosynthesis: 1, 0
- succinoglycan biosynthesis: 1, 0
- sedoheptulose bisphosphate bypass: 1, 0
- L-lysine biosynthesis I: 1, 0
- methylglyoxal degradation VI: 1, 0
- superpathway of seleno-compound metabolism: 1, 0
- 4-hydroxymandelate degradation: 1, 0
- D-Arginine and D-ornithine metabolism: 1, 0
- lactose degradation II: 1, 0
- Phenylpropanoid biosynthesis: 1, 0
- galactitol degradation: 1, 0
- Chlorocyclohexane and chlorobenzene degradation: 1, 0
- Ethylbenzene degradation: 1, 0
- acetyl-CoA fermentation to butanoate II: 1, 0
- Biosynthesis of ansamycins: 1, 0
- Biosynthesis of vancomycin group antibiotics: 1, 0
- Bisphenol degradation: 1, 0
- Metabolism of xenobiotics by cytochrome P450: 1, 0
- colanic acid building blocks biosynthesis: 1, 0
- long-chain fatty acid activation: 1, 0
- N-Glycan biosynthesis: 1, 0
- S-adenosyl-L-methionine cycle I: 1, 0
- Ether lipid metabolism: 1, 0
- Glycosphingolipid biosynthesis - ganglio series: 1, 0
- UREA CYCLE: 1, 0
- vancomycin resistance I: 1, 0
- Ascorbate and aldarate metabolism: 1, 0
- Biosynthesis of unsaturated fatty acids: 1, 0
- superpathway of cytosolic glycolysis (plants), pyruvate dehydrogenase and TCA cycle: 1, 0
- superpathway of fatty acid biosynthesis II (plant): 1, 0
- superpathway of branched chain amino acid biosynthesis: 1, 0
- spermine and spermidine degradation I: 1, 0
- superpathway of phospholipid biosynthesis I (bacteria): 1, 0
- Flavone and flavonol biosynthesis: 1, 0
- 1,5-anhydrofructose degradation: 1, 0
- Lipoic acid metabolism: 1, 0
- ATP biosynthesis: 1, 0
- L-leucine degradation I: 1, 0

Biomass reaction Biomass_Bacteria: 54.613 H2O + 59.98 ATP + 0.001787 NAD + 4.5e-05 NADH + 0.000335 NADPH + 0.000112 NADP + 0.000168 CoA + 0.01128 NH3 + 0.000223 FAD + 0.000223 Pyridoxal phosphate + 0.000223 S-Adenosyl-L-methionine + 0.000279 Acetyl-CoA + 0.2557 L-Glutamate + 0.000223 Heme + 0.003008 Mn2+ + 0.5953 Glycine + 0.003008 Zn2+ + 0.4991 L-Alanine + 0.2091 GTP + 0.3334 L-Lysine + 0.2342 L-Aspartate + 0.000223 GSH + 0.00376 Sulfate + 0.2874 L-Arginine + 0.1298 CTP + 0.2557 L-Glutamine + 0.2097 L-Serine + 0.000223 TPP + 0.003008 Cu2+ + 0.1493 L-Methionine + 0.1401 UTP + 0.004512 Ca2+ + 0.05523 L-Tryptophan + 0.18 L-Phenylalanine + 0.134 L-Tyrosine + 3.1e-05 Malonyl-CoA + 9.8e-05 Succinyl-CoA + 0.08899 L-Cysteine + 0.000223 Tetrahydrofolate + 0.004512 Cl- + 0.4378 L-Leucine + 0.02481 dATP + 0.03327 Putrescine + 0.0921 L-Histidine + 0.000223 5-10-Methylenetetrahydrofolate + 0.2148 L-Proline + 0.2342 L-Asparagine + 0.003008 Co2+ + 0.4119 L-Valine + 0.2465 L-Threonine + 0.000223 10-Formyltetrahydrofolate + 0.000223 Chorismate + 0.000223 Riboflavin + 0.02561 dGTP + 0.007519 Mg + 0.006744 Spermidine + 0.2823 L-Isoleucine + 0.000223 5-Methyltetrahydrofolate + 0.02561 dCTP + 0.02481 TTP + 0.000223 Siroheme + 5.5e-05 Bactoprenyl diphosphate + 0.006767 Fe2+ + 0.006767 fe3 + 0.001345 two linked disacharide tripeptide murein units (uncrosslinked, middle of chain) + 0.000605 two disacharide linked murein units, tripeptide crosslinked tetrapeptide (A2pm->D-ala) (middle of chain) + 0.005381 two linked disacharide tetrapeptide murein units (uncrosslinked, middle of chain) + 0.005448 two disacharide linked murein units, tetrapeptide corsslinked tetrapeptide (A2pm->D-ala) (middle of chain) + 0.000673 three disacharide linked murein units (tetrapeptide crosslinked tetrapeptide (A2pm->D-ala) & tetrapeptide corsslinked tetrapeptide (A2pm->D-ala)) (middle of chain) => 59.81 ADP + 58.8062 Phosphate + 0.7498 PPi + 59.81 H+ + Biomass